Organism: Schrenkiella parvula
Source: MapMan bin assignment (PLAZA 5.0)

Genes assigned to this bin (1):
- Sp3g13400

MapMan bin: Protein biosynthesis > organelle machinery > plastidial ribosome > small ribosomal subunit proteome > component psRPS20
Identifier: 17.7.2.2.20
Parent bin: Protein biosynthesis > organelle machinery > plastidial ribosome > small ribosomal subunit proteome
